Purine nucleoside salvage in Chryseobacterium salivictor

Class: Purine metabolism. Proteins placed by automatic annotation (unreviewed entries).

Other members. Genes: punA (NBC122_01309, A0A4P6ZEV6)
